Glycosphingolipid biosynthesis - globo and isoglobo series - Cucurbita moschata (crookneck pumpkin)
KEGG pathway cmos00603
Organism: Cucurbita moschata (crookneck pumpkin) (Eukaryotes > Plants > Eudicots > Cucumber family)
Derived from the reference map by orthology, which does not show that the pathway is active here.
Class: Metabolism > Glycan biosynthesis and metabolism

Reactions
  Globotriaosylceramide => Lactosylceramide. H2O + Globotriaosylceramide <=> D-Galactose + Lactosylceramide (R05961, EC 3.2.1.22). Catalysed by alpha-galactosidase: 111447939, 111447942, 111449362, 111449899, 111450037.
  Globoside => Globotriaosylceramide. H2O + Globoside <=> N-Acetyl-D-galactosamine + Globotriaosylceramide (R05963, EC 3.2.1.52). Catalysed by hexosaminidase: 111436138, 111444179, 111447993, 111452266.
